Gluconeogenesis in Gulosibacter molinativorax ON4

Genome GCF_003010915.2 (Actinomycetota); 2 of 6 orthologous groups present.

- PckG, Phosphoenolpyruvate carboxykinase, GTP-dependent (COG1274; EC 4.1.1.32): GMOLON4_RS01115 (WP_026937407.1, 611 aa), GMOLON4_RS04665 (WP_026935738.1, 620 aa)
  oxaloacetate + GTP = phosphoenolpyruvate + GDP + CO2
- SuhB, Archaeal fructose-1,6-bisphosphatase (COG0483; EC 3.1.3.11): GMOLON4_RS05850 (WP_026935560.1, 273 aa), GMOLON4_RS13570 (WP_245575517.1, 291 aa)
  beta-D-fructose 1,6-bisphosphate + H2O = beta-D-fructose 6-phosphate + phosphate
Not found in this genome: PpsA (COG0574), PckA (COG1866), Fbp (COG0158), FbpC (COG3855)
